Organism: Pseudothauera lacus. Proteins placed by automatic annotation (unreviewed entries).

Sub-pathway: 7,8-dihydroneopterin triphosphate from GTP
Step 1 of 1: GTP cyclohydrolase I (EC 3.5.4.16). Genes: folE2 (C8261_10575, A0A2T4IE27)
  GTP + H2O = 7,8-dihydroneopterin 3'-triphosphate + formate + H(+) [RHEA:17473]

Pathway: 7,8-dihydroneopterin triphosphate biosynthesis (cofactor biosynthesis) in Pseudothauera lacus.
